Organism: Lactobacillus hamsteri DSM 5661 = JCM 6256. Proteins placed by automatic annotation (unreviewed entries).

Member: N-acetylglucosaminyldiphosphoundecaprenol N-acetyl-beta-D-mannosaminyltransferase (EC 2.4.1.187). Genes: FC39_GL000744 (A0A0R1YCT2)
  UDP-N-acetyl-alpha-D-mannosamine + N-acetyl-alpha-D-glucosaminyl-di-trans,octa-cis-undecaprenyl diphosphate = N-acetyl-beta-D-mannosaminyl-(1->4)-N-acetyl-alpha-D-glucosaminyl di-trans,octa-cis-undecaprenyl diphosphate + UDP + H(+) [RHEA:16053]

Pathway: teichoic acid biosynthesis (cell wall biogenesis) in Lactobacillus hamsteri DSM 5661 = JCM 6256.
